MapMan bin: Cell cycle organisation > DNA replication > preinitiation > origin recognition complex > component ORC4
Species: Solanum tuberosum
Database: MapMan bin assignment (PLAZA 5.0)
Identifier: 13.2.1.1.4
Parent bin: Cell cycle organisation > DNA replication > preinitiation > origin recognition complex

Genes assigned to this bin (1):
- LOC102597612 (origin of replication complex subunit 4)
